A KEGG organism pathway
Organism: Cellulosimicrobium protaetiae (Prokaryotes > Bacteria > Actinomycetota > Cellulosimicrobium)
Projected from a reference pathway through KEGG orthologs, so not all of it need apply to this organism.

[Genes]
FIC82_002310: single-stranded DNA-binding protein [K03111]
recF (FIC82_002160): DNA replication/repair protein RecF [K03629]
recO (FIC82_009790): DNA repair protein RecO [K03584]
recR (FIC82_005225): recombination protein RecR [K06187]
recA (FIC82_013595): recombinase RecA [K03553]
polA (FIC82_011245): DNA polymerase I [K02335; EC 2.7.7.7]
ruvA (FIC82_012465): Holliday junction branch migration protein RuvA [K03550]
ruvB (FIC82_012460): Holliday junction branch migration DNA helicase RuvB [K03551; EC 5.6.2.4]
ruvC (FIC82_012470): crossover junction endodeoxyribonuclease RuvC [K01159; EC 3.1.21.10]
FIC82_009205: ATP-dependent DNA helicase RecG [K03655; EC 5.6.2.4]
FIC82_018940: UvrD-helicase domain-containing protein [K03582; EC 3.1.11.5]
recC (FIC82_018935): exodeoxyribonuclease V subunit gamma [K03583; EC 3.1.11.5]
recD (FIC82_018945): exodeoxyribonuclease V subunit alpha [K03581; EC 3.1.11.5]
dnaE (FIC82_013295): DNA polymerase III subunit alpha [K02337; EC 2.7.7.7]
dnaN (FIC82_002170): DNA polymerase III subunit beta [K02338; EC 2.7.7.7]
FIC82_005220: DNA polymerase III subunit gamma and tau [K02343; EC 2.7.7.7]
holA (FIC82_009660): DNA polymerase III subunit delta [K02340; EC 2.7.7.7]
FIC82_018070: DNA polymerase III subunit delta' [K02341; EC 2.7.7.7]
FIC82_016400: DNA polymerase III subunit epsilon [K02342; EC 2.7.7.7]
FIC82_010480: DEDD exonuclease domain-containing protein [K02342; EC 2.7.7.7]
FIC82_004195: DNA polymerase III subunit epsilon [K02342; EC 2.7.7.7]
FIC82_012190: primosomal protein N' [K04066; EC 5.6.2.4]

Name of this pathway: Homologous recombination - Cellulosimicrobium protaetiae
KEGG pathway cprt03440
Class: Genetic Information Processing > Replication and repair
